A KEGG organism pathway
Organism: Yersinia aldovae (Prokaryotes > Bacteria > Enterobacteria > Yersinia)
The steps and any description are KEGG's general ones. This genome's genes are matched to them by orthology.

## Reactions
  Chorismate <=> Isochorismate (R01717, EC 5.4.4.2). Catalysed by menaquinone-specific isochorismate synthase: menF (AT01_1166).
  2,3-Dihydroxybenzoate => Enterochelin. 6 ATP + 3 2,3-Dihydroxybenzoate + 3 L-Serine <=> Enterochelin + 6 AMP + 6 Diphosphate (R07644, EC 6.3.2.14). Catalysed by enterobactin synthetase component D / holo-[acyl-carrier protein] synthase: AT01_29.

## Compounds on the reference map, across all species
2,3-Dihydroxybenzoate; Chorismate; Salicylate; Isochorismate; (2S,3S)-2,3-Dihydro-2,3-dihydroxybenzoate; Enterochelin; Vibriobactin; Pyochelin; Yersiniabactin; Mycobactin S; Corynebactin; Myxochelin A; Myxochelin B

This pathway is Biosynthesis of siderophore group nonribosomal peptides - Yersinia aldovae.
KEGG pathway yal01053
Class: Metabolism > Metabolism of terpenoids and polyketides

## Related pathways
  Phenylalanine, tyrosine and tryptophan biosynthesis
